Purine salvage in Streptococcus agalactiae 2603VR

Genome GCF_000007265.1 (Bacilli); 4 of 5 orthologous groups present.

- DeoD, Purine-nucleoside phosphorylase (COG0813; EC 2.4.2.1): SAG_RS08615 (WP_000022113.1, 236 aa)
- XapA, Purine nucleoside phosphorylase (COG0005; EC 2.4.2.1): SAG_RS08625 (WP_000173383.1, 269 aa)
- Apt, Adenine/guanine phosphoribosyltransferases (COG0503; EC 2.4.2.7): SAG_RS08150 (WP_000770389.1, 193 aa), SAG_RS08750 (WP_000365343.1, 172 aa), SAG_RS11430 (WP_000776878.1, 270 aa)
- HptA, Hypoxanthine-guanine phosphoribosyltransferase (COG0634; EC 2.4.2.8): SAG_RS02530 (WP_000892188.1, 180 aa)
Not found in this genome: Hpt1 (COG2236)
